One subsystem of Roseitalea-porphyridii (paromita98/RECONSTRUCTION-OF-GENOME-SCALE-METABOLIC-MODEL), a genome-scale metabolic model of Roseitalea porphyridii: 30 reactions and 5 genes.

- H2O + AMP => Phosphate + Adenosine in the cytosol. Adenosine 5'-monophosphate phosphohydrolase (EC 3.1.3.5), encoded by NZ_CP036532_1_3005524_3003995.
- Phosphate + Adenosine <=> Adenine + Ribose 1-phosphate in the cytosol. Adenosine:phosphate alpha-D-ribosyltransferase (EC 2.4.2.1), encoded by NZ_CP036532_1_2338307_2337651.
- Phosphate + Deoxyadenosine <=> Adenine + deoxyribose-1-phosphate in the cytosol. Deoxyadenosine:orthophosphate ribosyltransferase (EC 2.4.2.1), encoded by NZ_CP036532_1_2338307_2337651.
- Phosphate + Deoxyguanosine <=> Guanine + deoxyribose-1-phosphate in the cytosol. Deoxyguanosine:orthophosphate ribosyltransferase (EC 2.4.2.2, 2.4.2.4), encoded by NZ_CP036532_1_2338307_2337651 or NZ_CP036532_1_340185_338920.
- Phosphate + Guanosine <=> Ribose 1-phosphate + Guanine in the cytosol. guanosine:phosphate alpha-D-ribosyltransferase (EC 2.4.2.1), encoded by NZ_CP036532_1_2338307_2337651.
- Phosphate + Inosine <=> Ribose 1-phosphate + HYXN in the cytosol. inosine:phosphate alpha-D-ribosyltransferase (EC 2.4.2.1), encoded by NZ_CP036532_1_2338307_2337651.
- H2O + NAD + HYXN <=> H+ + NADH + XAN in the cytosol. hypoxanthine:NAD+ oxidoreductase (EC 1.17.1.4), encoded by NZ_CP036532_1_1073292_1074701.
- H2O + NAD + XAN <=> H+ + NADH + Urate in the cytosol. xanthine:NAD+ oxidoreductase (EC 1.17.1.4, 1.1.1.204), no gene assigned.
- Phosphate + Deoxyinosine <=> HYXN + deoxyribose-1-phosphate in the cytosol. Deoxyinosine:orthophosphate ribosyltransferase (EC 2.4.2.2, 2.4.2.4), encoded by NZ_CP036532_1_2338307_2337651 or NZ_CP036532_1_340185_338920.
- Phosphate + Deoxyuridine <=> Uracil + deoxyribose-1-phosphate in the cytosol. deoxyuridine:orthophosphate 2-deoxy-D-ribosyltransferase (EC 2.4.2.2, 2.4.2.4), encoded by NZ_CP036532_1_2338307_2337651 or NZ_CP036532_1_340185_338920.
- Phosphate + Nebularine <=> Ribose 1-phosphate + Purine in the cytosol. purine-nucleoside:phosphate ribosyltransferase (EC 2.4.2.1), encoded by NZ_CP036532_1_2338307_2337651.
- H2O + CMP => Phosphate + Cytidine in the cytosol. Cytidine-5'-monophosphate phosphohydrolase (EC 3.1.3.5), encoded by NZ_CP036532_1_3005524_3003995.
- H2O + UMP => Phosphate + Uridine in the cytosol. Uridine 5'-monophosphate phosphohydrolase (EC 3.1.3.5), encoded by NZ_CP036532_1_3005524_3003995.
- H2O + IMP => Phosphate + Inosine in the cytosol. Inosine 5'-monophosphate phosphohydrolase (EC 3.1.3.5), encoded by NZ_CP036532_1_3005524_3003995.
- H2O + NAD + IMP <=> H+ + NADH + XMP in the cytosol. IMP:NAD+ oxidoreductase (EC 1.1.1.205, 1.2.1.14), encoded by NZ_CP036532_1_885777_887222.
- H2O + XMP => Phosphate + Xanthosine in the cytosol. Xanthosine 5'-phosphate phosphohydrolase (EC 3.1.3.5), encoded by NZ_CP036532_1_3005524_3003995.
- Phosphate + Xanthosine => Ribose 1-phosphate + XAN in the cytosol. Xanthosine:orthophosphate ribosyltransferase (EC 2.4.2.1), encoded by NZ_CP036532_1_2338307_2337651.
- H2O + GMP => Phosphate + Guanosine in the cytosol. Guanosine 5'-monophosphate phosphohydrolase (EC 3.1.3.5), encoded by NZ_CP036532_1_3005524_3003995.
- H2O + dTMP => Phosphate + Thymidine in the cytosol. Thymidylate 5'-phosphohydrolase (EC 3.1.3.5), encoded by NZ_CP036532_1_3005524_3003995.
- H2O + dCMP => Phosphate + Deoxycytidine in the cytosol. 2'-Deoxycytidine 5'-monophosphate phosphohydrolase (EC 3.1.3.5), encoded by NZ_CP036532_1_3005524_3003995.
- H2O + dGMP => Phosphate + Deoxyguanosine in the cytosol. 2'-Deoxyguanosine 5'-monophosphate phosphohydrolase (EC 3.1.3.5), encoded by NZ_CP036532_1_3005524_3003995.
- H2O + dAMP => Phosphate + Deoxyadenosine in the cytosol. 2'-Deoxyadenosine 5'-monophosphate phosphohydrolase (EC 3.1.3.5), encoded by NZ_CP036532_1_3005524_3003995.
- H2O + dUMP => Phosphate + Deoxyuridine in the cytosol. 2'-Deoxyuridine 5'-monophosphate phosphohydrolase (EC 3.1.3.5), encoded by NZ_CP036532_1_3005524_3003995.
- H2O + Nicotinamide ribonucleotide => Phosphate + N-Ribosylnicotinamide in the cytosol. Nicotinamide ribonucleotide phosphohydrolase (EC 3.1.3.5), encoded by NZ_CP036532_1_3005524_3003995.
- Phosphate + N-Ribosylnicotinamide => H+ + Ribose 1-phosphate + Nicotinamide in the cytosol. N-Ribosylnicotinamide:orthophosphate ribosyltransferase (EC 2.4.2.1), encoded by NZ_CP036532_1_2338307_2337651.
- H2O + Nicotinate ribonucleotide => Phosphate + Nicotinate D-ribonucleoside in the cytosol. Nicotinate D-ribonucleotide phosphohydrolase (EC 3.1.3.5), encoded by NZ_CP036532_1_3005524_3003995.
- Phosphate + Nicotinate D-ribonucleoside => H+ + Ribose 1-phosphate + Niacin in the cytosol. Nicotinate D-ribonucleoside:orthophosphate ribosyltransferase (EC 2.4.2.1), encoded by NZ_CP036532_1_2338307_2337651.
- H2O + 5'-Ribonucleotide => Phosphate + H+ + Ribonucleoside in the cytosol. 5'-ribonucleotide phosphohydrolase (EC 3.1.3.5), encoded by NZ_CP036532_1_3005524_3003995.
- H2O + dIMP => Phosphate + Deoxyinosine in the cytosol. 5'-nucleotidase (dIMP) (EC 3.1.3.5), encoded by NZ_CP036532_1_3005524_3003995.
- H2O + NAD + 6-Thioinosine 5'-monophosphate <=> H+ + NADH + 6-Thioxanthine 5'-monophosphate in the cytosol. 6-thioinosine 5'-monophosphate:NAD+ oxidoreductase (EC 1.1.1.205, 1.2.1.14), encoded by NZ_CP036532_1_885777_887222.

Subsystem: inosine 5'-phosphate degradation